Pentose phosphate pathway - Serratia plymuthica AS9
KEGG pathway srr00030
Organism: Serratia plymuthica AS9 (Prokaryotes > Bacteria > Enterobacteria > Serratia)
Derived from the reference map by orthology, which does not show that the pathway is active here.
Class: Metabolism > Carbohydrate metabolism

Pentose phosphate pathway (Pentose phosphate cycle) (module M00004, complete in this genome):
1) beta-D-Glucose 6-phosphate => D-Glucono-1,5-lactone 6-phosphate. beta-D-Glucose 6-phosphate + NADP+ <=> D-Glucono-1,5-lactone 6-phosphate + NADPH + H+ (R02736, EC 1.1.1.363, 1.1.1.49). Catalysed by glucose-6-phosphate 1-dehydrogenase: SerAS9_2860. Alternatively: beta-D-Glucose 6-phosphate + NAD+ <=> D-Glucono-1,5-lactone 6-phosphate + NADH + H+ (R10907, EC 1.1.1.363, 1.1.1.388). Catalysed by glucose-6-phosphate 1-dehydrogenase: SerAS9_2860; NAD+ dependent glucose-6-phosphate dehydrogenase: SerAS9_0085.
2) D-Glucono-1,5-lactone 6-phosphate => 6-Phospho-D-gluconate. D-Glucono-1,5-lactone 6-phosphate + H2O <=> 6-Phospho-D-gluconate (R02035, EC 3.1.1.31). Catalysed by 6-phosphogluconolactonase: SerAS9_1275, SerAS9_4478.
3) 6-Phospho-D-gluconate => D-Ribulose 5-phosphate. 6-Phospho-D-gluconate + NADP+ <=> D-Ribulose 5-phosphate + CO2 + NADPH + H+ (R01528, EC 1.1.1.44). Catalysed by 6-phosphogluconate dehydrogenase: SerAS9_1579. Alternatively: 6-Phospho-D-gluconate + NAD+ <=> D-Ribulose 5-phosphate + CO2 + NADH + H+ (R10221, EC 1.1.1.343). Catalysed by 6-phosphogluconate dehydrogenase: SerAS9_1579.
4) D-Ribulose 5-phosphate <=> D-Xylulose 5-phosphate (R01529, EC 5.1.3.1). Catalysed by ribulose-phosphate 3-epimerase: SerAS9_4693.
5) From the product of step 3: D-Ribulose 5-phosphate <=> D-Ribose 5-phosphate. D-Ribose 5-phosphate <=> D-Ribulose 5-phosphate (R01056, EC 5.3.1.6). Catalysed by ribose 5-phosphate isomerase A: SerAS9_4130.
6) D-Ribose 5-phosphate + D-Xylulose 5-phosphate <=> Sedoheptulose 7-phosphate + D-Glyceraldehyde 3-phosphate. Sedoheptulose 7-phosphate + D-Glyceraldehyde 3-phosphate <=> D-Ribose 5-phosphate + D-Xylulose 5-phosphate (R01641, EC 2.2.1.1). Catalysed by transketolase: SerAS9_4160, SerAS9_3671.
7) Sedoheptulose 7-phosphate + D-Glyceraldehyde 3-phosphate <=> D-Erythrose 4-phosphate + D-Fructose 6-phosphate (R08575, EC 2.2.1.2). Catalysed by transaldolase: SerAS9_0628, SerAS9_3670.
8) D-Erythrose 4-phosphate + D-Xylulose 5-phosphate <=> D-Fructose 6-phosphate + D-Glyceraldehyde 3-phosphate. D-Fructose 6-phosphate + D-Glyceraldehyde 3-phosphate <=> D-Erythrose 4-phosphate + D-Xylulose 5-phosphate (R01067, EC 2.2.1.1). Catalysed by transketolase: SerAS9_4160, SerAS9_3671.
9) D-Fructose 6-phosphate <=> alpha-D-Glucose 6-phosphate. alpha-D-Glucose 6-phosphate <=> D-Fructose 6-phosphate (R13199, EC 5.3.1.9). Catalysed by glucose-6-phosphate isomerase: SerAS9_4579.
10) alpha-D-Glucose 6-phosphate <=> beta-D-Glucose 6-phosphate (R02739, EC 5.3.1.9). Catalysed by glucose-6-phosphate isomerase: SerAS9_4579.

Entner-Doudoroff pathway, glucose-6P => glyceraldehyde-3P + pyruvate (module M00008, complete in this genome):
1) beta-D-Glucose 6-phosphate => D-Glucono-1,5-lactone 6-phosphate. Reaction R02736 (SerAS9_2860), as in step 1 of module M00004.
2) D-Glucono-1,5-lactone 6-phosphate => 6-Phospho-D-gluconate. Reaction R02035 (SerAS9_1275, SerAS9_4478), as in step 2 of module M00004.
3) 6-Phospho-D-gluconate => 2-Dehydro-3-deoxy-6-phospho-D-gluconate. 6-Phospho-D-gluconate <=> 2-Dehydro-3-deoxy-6-phospho-D-gluconate + H2O (R02036, EC 4.2.1.12). Catalysed by phosphogluconate dehydratase: SerAS9_4596.
4) 2-Dehydro-3-deoxy-6-phospho-D-gluconate <=> D-Glyceraldehyde 3-phosphate + Pyruvate (R05605, EC 4.1.2.14). Catalysed by 2-dehydro-3-deoxyphosphogluconate aldolase / (4S)-4-hydroxy-2-oxoglutarate aldolase: SerAS9_4597, SerAS9_2859.

Formaldehyde assimilation, ribulose monophosphate pathway (module M00345, partly present):
1) D-Ribulose 5-phosphate + Formaldehyde <=> D-arabino-Hex-3-ulose 6-phosphate. Reaction R05338. No gene is listed for this step.
2) D-arabino-Hex-3-ulose 6-phosphate <=> D-Fructose 6-phosphate. Reaction R05339. No gene is listed for this step.
3) D-Fructose 6-phosphate => D-Fructose 1,6-bisphosphate. ATP + D-Fructose 6-phosphate <=> ADP + D-Fructose 1,6-bisphosphate (R00756, EC 2.7.1.11). Catalysed by 6-phosphofructokinase 1: SerAS9_2212, SerAS9_4903.
4) D-Fructose 1,6-bisphosphate <=> D-Glyceraldehyde 3-phosphate. D-Fructose 1,6-bisphosphate <=> Glycerone phosphate + D-Glyceraldehyde 3-phosphate (R01068, EC 4.1.2.13). Catalysed by fructose-bisphosphate aldolase, class II: SerAS9_0955, SerAS9_4151, SerAS9_2209; fructose-bisphosphate aldolase, class I: SerAS9_3774.

Further reactions:
* D-Ribose 5-phosphate <=> 5-Phospho-alpha-D-ribose 1-diphosphate. ATP + D-Ribose 5-phosphate <=> AMP + 5-Phospho-alpha-D-ribose 1-diphosphate (R01049, EC 2.7.6.1). Catalysed by ribose-phosphate pyrophosphokinase: SerAS9_1937.
* 2-Dehydro-3-deoxy-D-gluconate => 2-Dehydro-3-deoxy-6-phospho-D-gluconate. ATP + 2-Dehydro-3-deoxy-D-gluconate <=> ADP + 2-Dehydro-3-deoxy-6-phospho-D-gluconate (R01541, EC 2.7.1.45). Catalysed by 2-dehydro-3-deoxygluconokinase: SerAS9_0019, SerAS9_4845.
* D-Fructose 1,6-bisphosphate => D-Fructose 6-phosphate. D-Fructose 1,6-bisphosphate + H2O <=> D-Fructose 6-phosphate + Orthophosphate (R00762, EC 3.1.3.11). Catalysed by fructose-1,6-bisphosphatase II: SerAS9_4895; fructose-1,6-bisphosphatase I: SerAS9_0404.
* alpha-D-Glucose 6-phosphate <=> beta-D-Fructose 6-phosphate (R02740, EC 5.3.1.9). Catalysed by glucose-6-phosphate isomerase: SerAS9_4579.
* D-Gluconic acid => 6-Phospho-D-gluconate. ATP + D-Gluconic acid <=> ADP + 6-Phospho-D-gluconate (R01737, EC 2.7.1.12). Catalysed by gluconokinase: SerAS9_4594, SerAS9_4742.
* D-Gluconic acid <=> 2-Keto-D-gluconic acid. D-Gluconic acid + NADP+ <=> 2-Keto-D-gluconic acid + NADPH + H+ (R01739, EC 1.1.1.215). Catalysed by glyoxylate/hydroxypyruvate/2-ketogluconate reductase: SerAS9_0017.
* D-Gluconic acid => 2-Keto-D-gluconic acid. D-Gluconic acid + FAD <=> 2-Keto-D-gluconic acid + FADH2 (R01741, EC 1.1.99.3). Catalysed by gluconate 2-dehydrogenase alpha chain: SerAS9_2077; gluconate 2-dehydrogenase gamma chain: SerAS9_2076.
* D-Glucono-1,5-lactone => D-Gluconic acid. D-Glucono-1,5-lactone + H2O <=> D-Gluconic acid (R01519, EC 3.1.1.17). Catalysed by gluconolactonase: SerAS9_4138.
* D-Ribose <=> D-Ribose 5-phosphate. ATP + D-Ribose <=> ADP + D-Ribose 5-phosphate (R01051, EC 2.7.1.15). Catalysed by ribokinase: SerAS9_4983, SerAS9_4731.
* alpha-D-Ribose 1-phosphate <=> D-Ribose 5-phosphate (R01057, EC 5.4.2.2, 5.4.2.7). Catalysed by phosphoglucomutase: SerAS9_1214; phosphopentomutase: SerAS9_0603.
* 2-Deoxy-D-ribose 1-phosphate <=> 2-Deoxy-D-ribose 5-phosphate (R02749, EC 5.4.2.7). Catalysed by phosphopentomutase: SerAS9_0603.
* 2-Deoxy-D-ribose 5-phosphate <=> D-Glyceraldehyde 3-phosphate. 2-Deoxy-D-ribose 5-phosphate <=> D-Glyceraldehyde 3-phosphate + Acetaldehyde (R01066, EC 4.1.2.4). Catalysed by deoxyribose-phosphate aldolase: SerAS9_0601, SerAS9_1605.
* Deoxyribose <=> 2-Deoxy-D-ribose 5-phosphate. 2-Deoxy-D-ribose 5-phosphate + ADP <=> Deoxyribose + ATP (R02750, EC 2.7.1.15). Catalysed by ribokinase: SerAS9_4983, SerAS9_4731.
* D-Glucose => D-Glucono-1,5-lactone. D-Glucose + Ubiquinone <=> D-Glucono-1,5-lactone + Ubiquinol (R06620, EC 1.1.5.2). Catalysed by quinoprotein glucose dehydrogenase: SerAS9_3174.
* D-Ribose 1,5-bisphosphate => 5-Phospho-alpha-D-ribose 1-diphosphate. D-Ribose 1,5-bisphosphate + ATP <=> 5-Phospho-alpha-D-ribose 1-diphosphate + ADP (R06836, EC 2.7.4.23). Catalysed by ribose 1,5-bisphosphokinase: SerAS9_0457.

Modules complete in this genome:
* Glucuronate degradation, glucuronate => pyruvate + glyceraldehyde-3P (M00061)
* Pentose phosphate pathway (Pentose phosphate cycle) (M00004)
* PRPP biosynthesis, ribose-5P => PRPP (M00005)
* Pentose phosphate pathway, oxidative phase, glucose-6P => ribulose-5P (M00006)
* Pentose phosphate pathway, non-oxidative phase, fructose-6P => ribose-5P (M00007)
* Entner-Doudoroff pathway, glucose-6P => glyceraldehyde-3P + pyruvate (M00008)
